EMBL GEMs Bartonella henselae str Houston 1: Valine, leucine, and isoleucine metabolism
Organism: Bartonella henselae str Houston 1
11 reactions and 4 genes.
The model file names no subsystems; reactions are grouped by the subsystem or pathway that their identifiers have in BiGG, VMH, KEGG or MetaCyc, so a group may be only a fragment of its pathway.

1. Acetolactate synthase, EC 2.2.1.6
   H+ + 2 Pyruvate -> (S)-2-Acetolactate + CO2  (cytosol)

2. Ketol-acid reductoisomerase (2,3-dihydroxy-3-methylbutanoate), EC 1.1.1.86
   (R)-2,3-Dihydroxy-3-methylbutanoate + NADP+ <-> (S)-2-Acetolactate + H+ + NADPH  (cytosol)
   Genes: ilvC [WP_011180940_1]

3. Dihydroxy-acid dehydratase (2,3-dihydroxy-3-methylbutanoate), EC 4.2.1.9
   (R)-2,3-Dihydroxy-3-methylbutanoate -> 3-Methyl-2-oxobutanoate + H2O  (cytosol)
   Genes: ilvD [WP_011180058_1]

4. Valine transaminase, EC 2.6.1.6
   2-Oxoglutarate + L-Valine <-> 3-Methyl-2-oxobutanoate + L-Glutamate  (cytosol)
   Genes: K8O99_RS02495 [WP_011180867_1]

5. Isoleucine transaminase, EC 2.6.1.42
   2-Oxoglutarate + L-Isoleucine <-> (S)-3-Methyl-2-oxopentanoate + L-Glutamate  (cytosol)
   Genes: K8O99_RS02495 [WP_011180867_1]

6. Leucine transaminase, EC 2.6.1.67
   2-Oxoglutarate + L-Leucine <-> 4-Methyl-2-oxopentanoate + L-Glutamate  (cytosol)
   Genes: K8O99_RS02495 [WP_011180867_1]

7. Leucine transaminase (irreversible), EC 2.6.1.67
   4-Methyl-2-oxopentanoate + L-Glutamate -> 2-Oxoglutarate + L-Leucine  (cytosol)

8. L-threonine deaminase, EC 4.3.1.19
   L-Threonine -> 2-Oxobutanoate + Ammonium  (cytosol)
   Genes: ilvA [WP_041583395_1]

9. 2-aceto-2-hydroxybutanoate synthase, EC 2.2.1.6
   2-Oxobutanoate + H+ + Pyruvate -> (S)-2-Aceto-2-hydroxybutanoate + CO2  (cytosol)

10. Ketol-acid reductoisomerase (2-Acetolactate), EC 1.1.1.86
   (S)-2-Aceto-2-hydroxybutanoate + H+ + NADPH <-> (R)-2,3-Dihydroxy-3-methylpentanoate + NADP+  (cytosol)
   Genes: ilvC [WP_011180940_1]

11. Dihydroxy-acid dehydratase (2,3-dihydroxy-3-methylpentanoate), EC 4.2.1.9
   (R)-2,3-Dihydroxy-3-methylpentanoate -> (S)-3-Methyl-2-oxopentanoate + H2O  (cytosol)
   Genes: ilvD [WP_011180058_1]

Genes: ilvD, K8O99_RS02495, ilvC, ilvA